Menaquinone biosynthesis in Geomonas silvestris

Class: Quinol/quinone metabolism. Proteins placed by automatic annotation (unreviewed entries).

Sub-pathway: menaquinol from 1,4-dihydroxy-2-naphthoate
Step 2 of 2: demethylmenaquinone methyltransferase (EC 2.1.1.163). Genes: ubiE (GMST_41790, A0A6V8MPJ5)
  a 2-demethylmenaquinol + S-adenosyl-L-methionine = a menaquinol + S-adenosyl-L-homocysteine + H(+) [RHEA:42640]

Not placed at a step:
Member: futalosine hydrolase (EC 3.2.2.26). Genes: mqnB (GMST_21540, A0A6V8MJH3)
  futalosine + H2O = dehypoxanthine futalosine + hypoxanthine [RHEA:25904]
Member: aminodeoxyfutalosine synthase (EC 2.5.1.120). Genes: mqnC-2 (GMST_08260, A0A6V8MES4)
  3-[(1-carboxyvinyl)-oxy]benzoate + S-adenosyl-L-methionine + H2O = 6-amino-6-deoxyfutalosine + hydrogencarbonate + L-methionine + H(+) [RHEA:33075]
Member: cyclic dehypoxanthinyl futalosine synthase (EC 1.21.98.1). Genes: mqnC-1 (GMST_08250, A0A6V8MET8)
  dehypoxanthine futalosine + S-adenosyl-L-methionine = cyclic dehypoxanthinylfutalosinate + 5'-deoxyadenosine + L-methionine + H(+) [RHEA:33083]
Member: 5,8-dihydroxy-2-naphthoate synthase (EC 4.1.99.29). Genes: mqnD (GMST_21550, A0A6V8MIN9)
  cyclic dehypoxanthinylfutalosinate = 1,4-dihydroxy-6-naphthoate + dihydroxyacetone [RHEA:33087]
Member: chorismate dehydratase (EC 4.2.1.151). Genes: mqnA (GMST_03520, A0A6V8MDI7)
  chorismate = 3-[(1-carboxyvinyl)-oxy]benzoate + H2O [RHEA:40051]
